Pathway: Glyoxylate and dicarboxylate metabolism - Natrialbaceae archaeon AArc-T1-2
KEGG pathway nara00630
Organism: Natrialbaceae archaeon AArc-T1-2 (Prokaryotes > Archaea > Methanobacteriota > Natrarchaeobaculum)
Genes are placed on KEGG's reference pathway by orthology. The organism may not use every step.
Class: Metabolism > Carbohydrate metabolism

Propanoyl-CoA metabolism, propanoyl-CoA => succinyl-CoA (module M00741, complete in this genome)
(1) Propanoyl-CoA => (S)-Methylmalonyl-CoA. ATP + Propanoyl-CoA + HCO3- <=> ADP + Orthophosphate + (S)-Methylmalonyl-CoA (R01859, EC 6.4.1.3). Catalysed by acetyl-CoA/propionyl-CoA/long-chain acyl-CoA carboxylase, biotin carboxylase, biotin carboxyl carrier protein: QQ977_05530, QQ977_11065; acetyl-CoA/propionyl-CoA carboxylase carboxyl transferase subunit: QQ977_01560, QQ977_05490; acetyl-CoA/propionyl-CoA carboxylase, PccX subunit: QQ977_01565, QQ977_05535.
(2) (S)-Methylmalonyl-CoA => (R)-Methylmalonyl-CoA. (R)-Methylmalonyl-CoA <=> (S)-Methylmalonyl-CoA (R02765, EC 5.1.99.1). Catalysed by methylmalonyl-CoA/ethylmalonyl-CoA epimerase: mce (QQ977_13335).
(3) (R)-Methylmalonyl-CoA <=> Succinyl-CoA (R00833, EC 5.4.99.2). Catalysed by methylmalonyl-CoA mutase, N-terminal domain: QQ977_05480, QQ977_10675, QQ977_13605; methylmalonyl-CoA mutase, C-terminal domain: QQ977_08855.

Methylaspartate cycle (module M00740, partly present)
(1) Oxaloacetate + Acetyl-CoA <=> Citrate. Citrate + CoA <=> Acetyl-CoA + H2O + Oxaloacetate (R00351, EC 2.3.3.1, 2.3.3.5). Catalysed by citrate synthase: citZ (QQ977_07870).
(2) Citrate <=> cis-Aconitate. Citrate <=> cis-Aconitate + H2O (R01325, EC 4.2.1.3). Catalysed by aconitate hydratase: QQ977_09315, QQ977_15755.
(3) cis-Aconitate <=> Isocitrate. Isocitrate <=> cis-Aconitate + H2O (R01900, EC 4.2.1.3). Catalysed by aconitate hydratase: QQ977_09315, QQ977_15755.
(4) Isocitrate => Oxalosuccinate. Isocitrate + NADP+ <=> Oxalosuccinate + NADPH + H+ (R01899, EC 1.1.1.42). Catalysed by isocitrate dehydrogenase: icd (QQ977_05250).
(5) Oxalosuccinate => 2-Oxoglutarate. Oxalosuccinate <=> 2-Oxoglutarate + CO2 (R00268, EC 1.1.1.42). Catalysed by isocitrate dehydrogenase: icd.
(6) 2-Oxoglutarate => L-Glutamate. L-Glutamate + NADP+ + H2O <=> 2-Oxoglutarate + Ammonia + NADPH + H+ (R00248, EC 1.4.1.3). Catalysed by glutamate dehydrogenase (NAD(P)+): QQ977_05010, gdhB (QQ977_05020).
(7) L-Glutamate => L-threo-3-Methylaspartate. L-threo-3-Methylaspartate <=> L-Glutamate (R00262, EC 5.4.99.1). Catalysed by methylaspartate mutase sigma subunit: glmS (QQ977_05680), glmS (QQ977_07090), glmS (QQ977_08530); methylaspartate mutase epsilon subunit: QQ977_05685.
(8) L-threo-3-Methylaspartate => Mesaconate. L-threo-3-Methylaspartate <=> Mesaconate + Ammonia (R03696, EC 4.3.1.2). Catalysed by methylaspartate ammonia-lyase: QQ977_05690.
(9) Mesaconate => 2-Methylfumaryl-CoA. Succinyl-CoA + Mesaconate <=> Succinate + 2-Methylfumaryl-CoA (R10904, EC 2.8.3.26). Catalysed by succinyl-CoA:mesaconate CoA transferase: mct (QQ977_05675).
(10) 2-Methylfumaryl-CoA => L-erythro-3-Methylmalyl-CoA. L-erythro-3-Methylmalyl-CoA <=> 2-Methylfumaryl-CoA + H2O (R05076, EC 4.2.1.148). Catalysed by 2-methylfumaryl-CoA hydratase: mch (QQ977_05695).
(11) L-erythro-3-Methylmalyl-CoA => Glyoxylate. Propanoyl-CoA + Glyoxylate <=> L-erythro-3-Methylmalyl-CoA (R00934, EC 4.1.3.24). Catalysed by beta-methylmalyl-CoA/(S)-malyl-CoA lyase: citE (QQ977_05700).
(12) Glyoxylate + Acetyl-CoA <=> L-Malyl-CoA. Reaction R00473. No gene is listed for this step.
(13) L-Malyl-CoA => (S)-Malate. Reaction R10612. No gene is listed for this step.
(14) (S)-Malate <=> Oxaloacetate. (S)-Malate + NAD+ <=> Oxaloacetate + NADH + H+ (R00342, EC 1.1.1.37). Catalysed by malate dehydrogenase: mdh (QQ977_08010).

Further reactions
Acetyl-CoA => Acetoacetyl-CoA. 2 Acetyl-CoA <=> CoA + Acetoacetyl-CoA (R00238, EC 2.3.1.9). Catalysed by acetyl-CoA C-acetyltransferase: QQ977_00755, QQ977_05500, QQ977_06570, QQ977_08880, QQ977_15040, QQ977_16455.
(2S)-Ethylmalonyl-CoA <=> (2R)-Ethylmalonyl-CoA (R09979, EC 5.1.99.1). Catalysed by methylmalonyl-CoA/ethylmalonyl-CoA epimerase: mce.
D-Ribulose 1,5-bisphosphate => 2-Phosphoglycolate + 3-Phospho-D-glycerate. D-Ribulose 1,5-bisphosphate + Oxygen <=> 3-Phospho-D-glycerate + 2-Phosphoglycolate (R03140, EC 4.1.1.39). Catalysed by ribulose-bisphosphate carboxylase large chain: rbcL (QQ977_11555).
2-Phosphoglycolate => Glycolate. 2-Phosphoglycolate + H2O <=> Glycolate + Orthophosphate (R01334, EC 3.1.3.18). Catalysed by phosphoglycolate phosphatase: QQ977_05745, QQ977_09985; phosphoglycolate phosphatase: QQ977_00075.
Glyoxylate + L-Glutamate => 2-Oxoglutarate + Glycine. Glycine + 2-Oxoglutarate <=> Glyoxylate + L-Glutamate (R00372, EC 2.6.1.44). Catalysed by alanine-glyoxylate transaminase / serine-glyoxylate transaminase / serine-pyruvate transaminase: QQ977_13695.
Glyoxylate => Glycine. L-Alanine + Glyoxylate <=> Pyruvate + Glycine (R00369, EC 2.6.1.44). Catalysed by alanine-glyoxylate transaminase / serine-glyoxylate transaminase / serine-pyruvate transaminase: QQ977_13695.
Glycine => L-Serine. 5,10-Methylenetetrahydrofolate + Glycine + H2O <=> Tetrahydrofolate + L-Serine (R00945, EC 2.1.2.1). Catalysed by glycine hydroxymethyltransferase: glyA (QQ977_00795).
L-Serine + Glyoxylate <=> Hydroxypyruvate + Glycine (R00588, EC 2.6.1.45). Catalysed by alanine-glyoxylate transaminase / serine-glyoxylate transaminase / serine-pyruvate transaminase: QQ977_13695.
Glycine => Ammonia. Glycine + Tetrahydrofolate + NAD+ <=> 5,10-Methylenetetrahydrofolate + Ammonia + CO2 + NADH + H+ (R01221, EC 1.4.1.27). Catalysed by glycine cleavage system P protein (glycine dehydrogenase) subunit 1: gcvPA (QQ977_14530); glycine cleavage system P protein (glycine dehydrogenase) subunit 2: gcvPB (QQ977_14525); dihydrolipoyl dehydrogenase: lpdA (QQ977_06105); glycine cleavage system T protein (aminomethyltransferase): gcvT (QQ977_11195), QQ977_11335; glycine cleavage system H protein: gcvH (QQ977_11200).
Formate <=> CO2. Formate + NAD+ <=> H+ + CO2 + NADH (R00519, EC 1.17.1.9). Catalysed by formate dehydrogenase major subunit: QQ977_13385; formate dehydrogenase iron-sulfur subunit: QQ977_13390.
L-Glutamate => L-Glutamine. ATP + L-Glutamate + Ammonia <=> ADP + Orthophosphate + L-Glutamine (R00253, EC 6.3.1.2). Catalysed by glutamine synthetase: glnA (QQ977_00060), glnA (QQ977_07950).
L-Glutamine + 2-Oxoglutarate => L-Glutamate. 2 L-Glutamate + 2 Oxidized ferredoxin <=> L-Glutamine + 2-Oxoglutarate + 2 Reduced ferredoxin + 2 H+ (R00021, EC 1.4.7.1). Catalysed by glutamate synthase (ferredoxin): gltB (QQ977_09830).
D-Glycerate <=> 2-Hydroxy-3-oxopropanoate. D-Glycerate + NAD+ <=> 2-Hydroxy-3-oxopropanoate + NADH + H+ (R01745, EC 1.1.1.60). Catalysed by 2-hydroxy-3-oxopropionate reductase: QQ977_05460.
D-Glycerate <=> 2-Hydroxy-3-oxopropanoate. D-Glycerate + NADP+ <=> 2-Hydroxy-3-oxopropanoate + NADPH + H+ (R01747, EC 1.1.1.60). Catalysed by 2-hydroxy-3-oxopropionate reductase: QQ977_05460.
D-Glycerate => 2-Phospho-D-glycerate. D-Glycerate + ATP <=> 2-Phospho-D-glycerate + ADP (R08572, EC 2.7.1.165). Catalysed by glycerate 2-kinase: QQ977_02580.
Acetate => Acetyl-CoA. ATP + Acetate + CoA <=> AMP + Diphosphate + Acetyl-CoA (R00235, EC 6.2.1.1). Catalysed by acetyl-CoA synthetase: QQ977_00205, acs (QQ977_04075), acs (QQ977_04085), QQ977_04300, QQ977_05520, acs (QQ977_10670), QQ977_15130, QQ977_16500.
N-Formylderivatives => Formate. Formamide + H2O <=> Formate + Ammonia (R00524, EC 3.5.1.49). Catalysed by formamidase: QQ977_15970.
N-Formylderivatives => Formate. 10-Formyltetrahydrofolate + H2O <=> Formate + Tetrahydrofolate (R00944, EC 3.5.1.10). Catalysed by formyltetrahydrofolate deformylase: QQ977_14240.
Ethylene glycol <=> Glycolaldehyde. Ethylene glycol + NAD+ <=> Glycolaldehyde + NADH + H+ (R01781, EC 1.1.1.-). Catalysed by glycolaldehyde reductase: QQ977_14560.

Compounds on the reference map, across all species
Oxygen; CO2; Ammonia; Pyruvate; Acetyl-CoA; L-Glutamate; 2-Oxoglutarate; Hydrogen peroxide; Acetate; Oxaloacetate; Glycine; Succinate; Glyoxylate; Formate; L-Glutamine; L-Serine; Succinyl-CoA; Propanoyl-CoA; Glycerone phosphate; Butanoyl-CoA; (S)-Malate; Citrate; Glycolate; Hydroxypyruvate; 3-Phospho-D-glycerate; Oxalate; D-Glycerate; Glycolaldehyde; Isocitrate; Oxalyl-CoA; Acetoacetyl-CoA; cis-Aconitate; meso-Tartaric acid; 2-Phospho-D-glycerate; (S)-Methylmalonyl-CoA; Formyl-CoA; Crotonoyl-CoA; Pentanoyl-CoA; (R,R)-Tartaric acid; Dihydroxyfumarate; 2-Phosphoglycolate; 4-Hydroxy-2-oxoglutarate; 2-Hydroxy-3-oxopropanoate; D-Ribulose 1,5-bisphosphate; (R)-Methylmalonyl-CoA; Ethylene glycol; Mesaconate; 3-Ethylmalate; 3-Oxalomalate; 3-Propylmalate; Formyl phosphate; 2-Hydroxy-3-oxoadipate; 2-Hydroxy-3-oxosuccinate; trans-2,3-Epoxysuccinate; (R)-3-Hydroxybutanoyl-CoA; L-threo-3-Methylaspartate; L-Malyl-CoA; L-erythro-3-Methylmalyl-CoA; 2-Methylfumaryl-CoA; N-Formylderivatives; (2S)-Ethylmalonyl-CoA; (2S)-Methylsuccinyl-CoA; (2R)-Ethylmalonyl-CoA; D-Ribulose 1-phosphate

Modules complete in this genome
Propanoyl-CoA metabolism, propanoyl-CoA => succinyl-CoA (M00741)
Glycine cleavage system (M00621)
Pentose bisphosphate pathway (nucleoside degradation), archaea, nucleoside/NMP => 3-PGA/glycerone phosphate (M00968)

Related pathways
Glycolysis / Gluconeogenesis; Citrate cycle (TCA cycle); Pentose phosphate pathway; Ascorbate and aldarate metabolism; Fatty acid degradation; Purine metabolism; Alanine, aspartate and glutamate metabolism; Glycine, serine and threonine metabolism; Pyruvate metabolism; Carbon fixation by Calvin cycle; Vitamin B6 metabolism; Nitrogen metabolism
